Cell Envelope Biosynthesis in Marinospirillum minutulum DSM 6287
Subsystem of EMBL GEMs Marinospirillum minutulum DSM 6287, a genome-scale metabolic model of Marinospirillum minutulum DSM 6287. It holds 92 reactions and 41 genes.
The model file names no subsystems; reactions are grouped by the subsystem or pathway that their identifiers have in BiGG, VMH, KEGG or MetaCyc, so a group may be only a fragment of its pathway.

1. 3-oxoacyl-[acyl-carrier-protein] reductase (n-C4:0), EC 1.1.1.100
   Acetoacetyl-ACP + H+ + NADPH <=> (3R)-3-Hydroxyacyl-[acyl-carrier protein] + NADP+  (cytosol)
   Genes: WP_027847801.1 or WP_027848797.1 or WP_027849771.1

2. 3-hydroxyacyl-[acyl-carrier-protein] dehydratase (n-C4:0), EC 4.2.1.58
   (3R)-3-Hydroxyacyl-[acyl-carrier protein] => But-2-enoyl-[acyl-carrier protein] + H2O  (cytosol)
   Genes: WP_027847940.1 or WP_027848295.1

3. Enoyl-[acyl-carrier-protein] reductase (NADH) (n-C4:0), EC 2.3.1.-
   But-2-enoyl-[acyl-carrier protein] + H+ + NADH => Butyryl-ACP (n-C4:0ACP) + NAD+  (cytosol)
   Genes: WP_027848404.1

4. 3-oxoacyl-[acyl-carrier-protein] synthase (n-C6:0), EC 2.3.1.86
   Butyryl-ACP (n-C4:0ACP) + H+ + Malonyl-[acyl-carrier protein] => 3-Oxohexanoyl-[acyl-carrier protein] + Acyl carrier protein + CO2  (cytosol)
   Genes: WP_027847530.1 or WP_027848294.1 or WP_027849773.1

5. 3-oxoacyl-[acyl-carrier-protein] reductase (n-C6:0), EC 2.3.1.86
   3-Oxohexanoyl-[acyl-carrier protein] + H+ + NADPH <=> (R)-3-Hydroxyhexanoyl-[acyl-carrier protein] + NADP+  (cytosol)
   Genes: WP_027847801.1 or WP_027848797.1 or WP_027849771.1

6. 3-hydroxyacyl-[acyl-carrier-protein] dehydratase (n-C6:0), EC 4.2.1.59
   (R)-3-Hydroxyhexanoyl-[acyl-carrier protein] => H2O + Trans-Hex-2-enoyl-[acyl-carrier protein]  (cytosol)
   Genes: WP_027847940.1 or WP_027848295.1

7. Enoyl-[acyl-carrier-protein] reductase (NADH) (n-C6:0), EC 2.3.1.-
   H+ + NADH + Trans-Hex-2-enoyl-[acyl-carrier protein] => Hexanoyl-ACP (n-C6:0ACP) + NAD+  (cytosol)
   Genes: WP_027848404.1

8. 3-oxoacyl-[acyl-carrier-protein] synthase (n-C8:0), EC 2.3.1.86
   H+ + Hexanoyl-ACP (n-C6:0ACP) + Malonyl-[acyl-carrier protein] => 3-Oxooctanoyl-[acyl-carrier protein] + Acyl carrier protein + CO2  (cytosol)
   Genes: WP_027847530.1 or WP_027848294.1 or WP_027849773.1

9. 3-oxoacyl-[acyl-carrier-protein] reductase (n-C8:0), EC 2.3.1.86
   3-Oxooctanoyl-[acyl-carrier protein] + H+ + NADPH <=> (R)-3-Hydroxyoctanoyl-[acyl-carrier protein] + NADP+  (cytosol)
   Genes: WP_027847801.1 or WP_027848797.1 or WP_027849771.1

10. 3-hydroxyacyl-[acyl-carrier-protein] dehydratase (n-C8:0), EC 4.2.1.59
   (R)-3-Hydroxyoctanoyl-[acyl-carrier protein] => H2O + Trans-Oct-2-enoyl-[acyl-carrier protein]  (cytosol)
   Genes: WP_027847940.1 or WP_027848295.1

11. Enoyl-[acyl-carrier-protein] reductase (NADH) (n-C8:0), EC 2.3.1.-
   H+ + NADH + Trans-Oct-2-enoyl-[acyl-carrier protein] => NAD+ + Octanoyl-ACP (n-C8:0ACP)  (cytosol)
   Genes: WP_027848404.1

12. 3-oxoacyl-[acyl-carrier-protein] synthase (n-C10:0), EC 2.3.1.86
   H+ + Malonyl-[acyl-carrier protein] + Octanoyl-ACP (n-C8:0ACP) => 3-Oxodecanoyl-[acyl-carrier protein] + Acyl carrier protein + CO2  (cytosol)
   Genes: WP_027847530.1 or WP_027848294.1 or WP_027849773.1

13. 3-oxoacyl-[acyl-carrier-protein] reductase (n-C10:0), EC 2.3.1.86
   3-Oxodecanoyl-[acyl-carrier protein] + H+ + NADPH <=> (R)-3-Hydroxydecanoyl-[acyl-carrier protein] + NADP+  (cytosol)
   Genes: WP_027847801.1 or WP_027848797.1 or WP_027849771.1

14. 3-hydroxyacyl-[acyl-carrier-protein] dehydratase (n-C10:0), EC 4.2.1.59
   (R)-3-Hydroxydecanoyl-[acyl-carrier protein] => H2O + Trans-Dec-2-enoyl-[acyl-carrier protein]  (cytosol)
   Genes: WP_027847940.1 or WP_027848295.1

15. Enoyl-[acyl-carrier-protein] reductase (NADH) (n-C10:0), EC 2.3.1.-
   H+ + NADH + Trans-Dec-2-enoyl-[acyl-carrier protein] => Decanoyl-ACP (n-C10:0ACP) + NAD+  (cytosol)
   Genes: WP_027848404.1

16. 3-oxoacyl-[acyl-carrier-protein] synthase (n-C12:0), EC 2.3.1.86
   Decanoyl-ACP (n-C10:0ACP) + H+ + Malonyl-[acyl-carrier protein] => 3-Oxododecanoyl-[acyl-carrier protein] + Acyl carrier protein + CO2  (cytosol)
   Genes: WP_027847530.1 or WP_027848294.1 or WP_027849773.1

17. 3-oxoacyl-[acyl-carrier-protein] reductase (n-C12:0), EC 2.3.1.86
   3-Oxododecanoyl-[acyl-carrier protein] + H+ + NADPH <=> (R)-3-Hydroxydodecanoyl-[acyl-carrier protein] + NADP+  (cytosol)
   Genes: WP_027847801.1 or WP_027848797.1 or WP_027849771.1

18. 3-hydroxyacyl-[acyl-carrier-protein] dehydratase (n-C12:0), EC 4.2.1.59
   (R)-3-Hydroxydodecanoyl-[acyl-carrier protein] => H2O + Trans-Dodec-2-enoyl-[acyl-carrier protein]  (cytosol)
   Genes: WP_027847940.1 or WP_027848295.1

19. Enoyl-[acyl-carrier-protein] reductase (NADH) (n-C12:0), EC 2.3.1.-
   H+ + NADH + Trans-Dodec-2-enoyl-[acyl-carrier protein] => Dodecanoyl-ACP (n-C12:0ACP) + NAD+  (cytosol)
   Genes: WP_027848404.1

20. 3-oxoacyl-[acyl-carrier-protein] synthase (n-C14:0), EC 2.3.1.86
   Dodecanoyl-ACP (n-C12:0ACP) + H+ + Malonyl-[acyl-carrier protein] => 3-Oxotetradecanoyl-[acyl-carrier protein] + Acyl carrier protein + CO2  (cytosol)
   Genes: WP_027847530.1 or WP_027848294.1 or WP_027849773.1

21. 3-oxoacyl-[acyl-carrier-protein] reductase (n-C14:0), EC 2.3.1.86
   3-Oxotetradecanoyl-[acyl-carrier protein] + H+ + NADPH <=> (R)-3-Hydroxytetradecanoyl-[acyl-carrier protein] + NADP+  (cytosol)
   Genes: WP_027847801.1 or WP_027848797.1 or WP_027849771.1

22. 3-hydroxyacyl-[acyl-carrier-protein] dehydratase (n-C14:0), EC 4.2.1.59
   (R)-3-Hydroxytetradecanoyl-[acyl-carrier protein] => H2O + Trans-Tetradec-2-enoyl-[acyl-carrier protein]  (cytosol)
   Genes: WP_027847940.1 or WP_027848295.1

23. Enoyl-[acyl-carrier-protein] reductase (NADH) (n-C14:0), EC 2.3.1.-
   H+ + NADH + Trans-Tetradec-2-enoyl-[acyl-carrier protein] => Myristoyl-ACP (n-C14:0ACP) + NAD+  (cytosol)
   Genes: WP_027848404.1

24. 3-oxoacyl-[acyl-carrier-protein] synthase (n-C16:0), EC 2.3.1.86
   H+ + Malonyl-[acyl-carrier protein] + Myristoyl-ACP (n-C14:0ACP) => 3-Oxohexadecanoyl-[acyl-carrier protein] + Acyl carrier protein + CO2  (cytosol)
   Genes: WP_027847530.1 or WP_027848294.1 or WP_027849773.1

25. 3-oxoacyl-[acyl-carrier-protein] reductase (n-C16:0), EC 2.3.1.86
   3-Oxohexadecanoyl-[acyl-carrier protein] + H+ + NADPH <=> R-3-hydroxypalmitoyl-[acyl-carrier protein] + NADP+  (cytosol)
   Genes: WP_027847801.1 or WP_027848797.1 or WP_027849771.1

26. 3-hydroxyacyl-[acyl-carrier-protein] dehydratase (n-C16:0), EC 4.2.1.59
   R-3-hydroxypalmitoyl-[acyl-carrier protein] => H2O + Trans-Hexadec-2-enoyl-[acyl-carrier protein]  (cytosol)
   Genes: WP_027847940.1 or WP_027848295.1

27. Enoyl-[acyl-carrier-protein] reductase (NADH) (n-C16:0), EC 1.3.1.9
   H+ + NADH + Trans-Hexadec-2-enoyl-[acyl-carrier protein] => NAD+ + Palmitoyl-ACP (n-C16:0ACP)  (cytosol)
   Genes: WP_027848404.1

28. 3-oxoacyl-[acyl-carrier-protein] synthase (n-C18:0), EC 2.3.1.41
   H+ + Malonyl-[acyl-carrier protein] + Palmitoyl-ACP (n-C16:0ACP) => 3-Oxooctadecanoyl-[acyl-carrier protein] + Acyl carrier protein + CO2  (cytosol)
   Genes: WP_027847530.1 or WP_027848294.1 or WP_027849773.1

29. 3-oxoacyl-[acyl-carrier-protein] reductase (n-C18:0), EC 1.1.1.100
   3-Oxooctadecanoyl-[acyl-carrier protein] + H+ + NADPH <=> (R)-3-Hydroxyoctadecanoyl-[acyl-carrier protein] + NADP+  (cytosol)
   Genes: WP_027847801.1 or WP_027848797.1 or WP_027849771.1

30. 3-hydroxyacyl-[acyl-carrier-protein] dehydratase (n-C18:0), EC 4.2.1.61
   (R)-3-Hydroxyoctadecanoyl-[acyl-carrier protein] => H2O + Trans-octadec-2-enoyl-[acyl-carrier protein]  (cytosol)
   Genes: WP_027847940.1 or WP_027848295.1

31. Enoyl-[acyl-carrier-protein] reductase (NADH) (n-C18:0), EC 1.3.1.9
   H+ + NADH + Trans-octadec-2-enoyl-[acyl-carrier protein] => NAD+ + Octadecanoyl-ACP (n-C18:0ACP)  (cytosol)
   Genes: WP_027848404.1

32. Acyl-[acyl-carrier-protein] synthetase  (n-C18:0), EC 6.2.1.20
   Acyl carrier protein + ATP + Octadecanoate (n-C18:0) => AMP + Octadecanoyl-ACP (n-C18:0ACP) + Diphosphate  (cytosol)

33. Trans-2-decenoyl-ACP isomerase
   Trans-Dec-2-enoyl-[acyl-carrier protein] <=> Cis-dec-3-enoyl-[acyl-carrier protein] (n-C10:1)  (cytosol)
   Genes: WP_027848295.1

34. 3-oxoacyl-[acyl-carrier-protein] synthase (n-C12:1), EC 2.3.1.41
   Cis-dec-3-enoyl-[acyl-carrier protein] (n-C10:1) + H+ + Malonyl-[acyl-carrier protein] => 3-oxo-cis-dodec-5-enoyl-[acyl-carrier protein] + Acyl carrier protein + CO2  (cytosol)
   Genes: WP_027847530.1 or WP_027848294.1

35. 3-oxoacyl-[acyl-carrier-protein] reductase (n-C12:1), EC 1.1.1.100
   3-oxo-cis-dodec-5-enoyl-[acyl-carrier protein] + H+ + NADPH => (R)-3-hydroxy-cis-dodec-5-enoyl-[acyl-carrier protein] + NADP+  (cytosol)
   Genes: WP_027847801.1 or WP_027848797.1 or WP_027849771.1

36. 3-hydroxyacyl-[acyl-carrier-protein] dehydratase (n-C12:1), EC 4.2.1.61
   (R)-3-hydroxy-cis-dodec-5-enoyl-[acyl-carrier protein] => H2O + Trans-3-cis-5-dodecenoyl-[acyl-carrier protein]  (cytosol)
   Genes: WP_027847940.1 or WP_027848295.1

37. Enoyl-[acyl-carrier-protein] reductase (NADH) (n-C12:1), EC 1.3.1.9
   H+ + NADH + Trans-3-cis-5-dodecenoyl-[acyl-carrier protein] => Cis-dodec-5-enoyl-[acyl-carrier protein] (n-C12:1) + NAD+  (cytosol)
   Genes: WP_027848404.1

38. 3-oxoacyl-[acyl-carrier-protein] synthase (n-C14:1), EC 2.3.1.41
   Cis-dodec-5-enoyl-[acyl-carrier protein] (n-C12:1) + H+ + Malonyl-[acyl-carrier protein] => 3-oxo-cis-myristol-7-eoyl-[acyl-carrier protein] + Acyl carrier protein + CO2  (cytosol)
   Genes: WP_027847530.1 or WP_027848294.1

39. 3-oxoacyl-[acyl-carrier-protein] reductase (n-C14:1), EC 1.1.1.100
   3-oxo-cis-myristol-7-eoyl-[acyl-carrier protein] + H+ + NADPH => (R)-3-hydroxy-cis-myristol-7-eoyl-[acyl-carrier protein] + NADP+  (cytosol)
   Genes: WP_027847801.1 or WP_027848797.1 or WP_027849771.1

40. 3-hydroxyacyl-[acyl-carrier-protein] dehydratase (n-C14:1), EC 4.2.1.61
   (R)-3-hydroxy-cis-myristol-7-eoyl-[acyl-carrier protein] => H2O + Trans-3-cis-7-myristoleoyl-[acyl-carrier protein]  (cytosol)
   Genes: WP_027847940.1 or WP_027848295.1

41. Enoyl-[acyl-carrier-protein] reductase (NADH) (n-C14:1), EC 1.3.1.9
   H+ + NADH + Trans-3-cis-7-myristoleoyl-[acyl-carrier protein] => NAD+ + Cis-tetradec-7-enoyl-[acyl-carrier protein] (n-C14:1)  (cytosol)
   Genes: WP_027848404.1

42. 3-oxoacyl-[acyl-carrier-protein] synthase (n-C16:1), EC 2.3.1.41
   H+ + Malonyl-[acyl-carrier protein] + Cis-tetradec-7-enoyl-[acyl-carrier protein] (n-C14:1) => 3-oxo-cis-palm-9-eoyl-[acyl-carrier protein] + Acyl carrier protein + CO2  (cytosol)
   Genes: WP_027847530.1 or WP_027848294.1

43. 3-oxoacyl-[acyl-carrier-protein] reductase (n-C16:1), EC 1.1.1.100
   3-oxo-cis-palm-9-eoyl-[acyl-carrier protein] + H+ + NADPH => (R)-3-hydroxy-cis-palm-9-eoyl-[acyl-carrier protein] + NADP+  (cytosol)
   Genes: WP_027847801.1 or WP_027848797.1 or WP_027849771.1

44. 3-hydroxyacyl-[acyl-carrier-protein] dehydratase (n-C16:1), EC 4.2.1.61
   (R)-3-hydroxy-cis-palm-9-eoyl-[acyl-carrier protein] => H2O + Trans-3-cis-9-palmitoleoyl-[acyl-carrier protein]  (cytosol)
   Genes: WP_027847940.1 or WP_027848295.1

45. Enoyl-[acyl-carrier-protein] reductase (NADH) (n-C16:1), EC 1.3.1.9
   H+ + NADH + Trans-3-cis-9-palmitoleoyl-[acyl-carrier protein] => Cis-hexadec-9-enoyl-[acyl-carrier protein] (n-C16:1) + NAD+  (cytosol)
   Genes: WP_027848404.1

46. 3-oxoacyl-[acyl-carrier-protein] synthase (n-C18:1), EC 2.3.1.179
   H+ + Cis-hexadec-9-enoyl-[acyl-carrier protein] (n-C16:1) + Malonyl-[acyl-carrier protein] => 3-oxo-cis-vacc-11-enoyl-[acyl-carrier protein] + Acyl carrier protein + CO2  (cytosol)
   Genes: WP_027847530.1 or WP_027848294.1 or WP_027849773.1

47. 3-oxoacyl-[acyl-carrier-protein] reductase (n-C18:1), EC 1.1.1.100
   3-oxo-cis-vacc-11-enoyl-[acyl-carrier protein] + H+ + NADPH => (R)-3-hydroxy-cis-vacc-11-enoyl-[acyl-carrier protein] + NADP+  (cytosol)
   Genes: WP_027847801.1 or WP_027848797.1 or WP_027849771.1

48. 3-hydroxyacyl-[acyl-carrier-protein] dehydratase (n-C18:1), EC 4.2.1.61
   (R)-3-hydroxy-cis-vacc-11-enoyl-[acyl-carrier protein] => H2O + Trans-3-cis-11-vacceoyl-[acyl-carrier protein]  (cytosol)
   Genes: WP_027847940.1 or WP_027848295.1

49. Enoyl-[acyl-carrier-protein] reductase (NADH) (n-C18:1), EC 1.3.1.9
   H+ + NADH + Trans-3-cis-11-vacceoyl-[acyl-carrier protein] => NAD+ + Cis-octadec-11-enoyl-[acyl-carrier protein] (n-C18:1)  (cytosol)
   Genes: WP_027848404.1

50. D-alanine-D-alanine ligase (reversible), EC 6.3.2.4
   2 D-Alanine + ATP <=> ADP + D-Alanyl-D-alanine + H+ + Phosphate  (cytosol)
   Genes: WP_027849502.1

51. UDP-N-acetylmuramoyl-L-alanyl-D-glutamyl-meso-2,6-diaminopimeloyl-D-alanyl-D-alanine synthetase, EC 6.3.2.10
   D-Alanyl-D-alanine + ATP + UDP-N-acetylmuramoyl-L-alanyl-D-gamma-glutamyl-meso-2,6-diaminopimelate => ADP + H+ + Phosphate + UDP-N-acetylmuramoyl-L-alanyl-D-glutamyl-meso-2,6-diaminopimeloyl-D-alanyl-D-alanine  (cytosol)
   Genes: WP_084482830.1

52. Phospho-N-acetylmuramoyl-pentapeptide-transferase (meso-2,6-diaminopimelate), EC 2.7.8.13
   Undecaprenyl phosphate + UDP-N-acetylmuramoyl-L-alanyl-D-glutamyl-meso-2,6-diaminopimeloyl-D-alanyl-D-alanine => Undecaprenyl-diphospho-N-acetylmuramoyl-L-alanyl-D-glutamyl-meso-2,6-diaminopimeloyl-D-alanyl-D-alanine + UMP  (cytosol)
   Genes: WP_027849497.1

53. UDP-N-acetylglucosamine-N-acetylmuramyl-(pentapeptide)pyrophosphoryl-undecaprenol N-acetylglucosamine transferase, EC 2.4.1.227
   UDP-N-acetyl-D-glucosamine + Undecaprenyl-diphospho-N-acetylmuramoyl-L-alanyl-D-glutamyl-meso-2,6-diaminopimeloyl-D-alanyl-D-alanine => H+ + Undecaprenyl-diphospho-N-acetylmuramoyl-(N-acetylglucosamine)-L-ala-D-glu-meso-2,6-diaminopimeloyl-D-ala-D-ala + UDP  (cytosol)
   Genes: WP_027849500.1

54. Fatty-acid-CoA ligase (decanoate transport via vectoral Co-A coupling)
   ATP [cytosol] + CoA [cytosol] + Decanoate (n-C10:0) [periplasm] + H+ [periplasm] => AMP [cytosol] + Decanoyl-CoA (n-C10:0CoA) [cytosol] + H+ [cytosol] + Diphosphate [cytosol]
   Genes: WP_027848459.1 or WP_036217325.1 or WP_051168020.1 or WP_084482597.1

55. Fatty-acid-CoA ligase (dodecanoate transport via vectoral Co-A coupling)
   ATP [cytosol] + CoA [cytosol] + Dodecanoate (n-C12:0) [periplasm] + H+ [periplasm] => AMP [cytosol] + Dodecanoyl-CoA (n-C12:0CoA) [cytosol] + H+ [cytosol] + Diphosphate [cytosol]
   Genes: WP_027848459.1 or WP_036217325.1 or WP_051168020.1 or WP_084482597.1

56. Fatty-acid-CoA ligase (tetradecanoate transport via vectoral Co-A coupling)
   ATP [cytosol] + CoA [cytosol] + H+ [periplasm] + Tetradecanoate (n-C14:0) [periplasm] => AMP [cytosol] + H+ [cytosol] + Diphosphate [cytosol] + Tetradecanoyl-CoA (n-C14:0CoA) [cytosol]
   Genes: WP_027848459.1 or WP_036217325.1 or WP_051168020.1 or WP_084482597.1

57. Fatty-acid-CoA thioesterase (tetradecanoate), EC 3.1.2.2
   H2O + Tetradecanoyl-CoA (n-C14:0CoA) => CoA + H+ + Tetradecanoate (n-C14:0)  (cytosol)
   Genes: WP_027848722.1

58. Fatty-acid-CoA ligase (tetradecenoate transport via vectoral Co-A coupling)
   ATP [cytosol] + CoA [cytosol] + H+ [periplasm] + Tetradecenoate (n-C14:1) [periplasm] => AMP [cytosol] + H+ [cytosol] + Diphosphate [cytosol] + Tetradecenoyl-CoA (n-C14:1CoA) [cytosol]
   Genes: WP_027848459.1 or WP_036217325.1

59. Fatty-acid-CoA ligase (hexadecanoate transport via vectoral Co-A coupling)
   ATP [cytosol] + CoA [cytosol] + H+ [periplasm] + Hexadecanoate (n-C16:0) [periplasm] => AMP [cytosol] + H+ [cytosol] + Palmitoyl-CoA (n-C16:0CoA) [cytosol] + Diphosphate [cytosol]
   Genes: WP_027848459.1 or WP_036217325.1 or WP_051168020.1 or WP_084482597.1

60. Fatty-acid-CoA thioesterase (hexadecanoate), EC 3.1.2.22
   H2O + Palmitoyl-CoA (n-C16:0CoA) => CoA + H+ + Hexadecanoate (n-C16:0)  (cytosol)
   Genes: WP_027848722.1

61. Fatty-acid-CoA ligase (hexadecenoate transport via vectoral Co-A coupling)
   ATP [cytosol] + CoA [cytosol] + H+ [periplasm] + Hexadecenoate (n-C16:1) [periplasm] => AMP [cytosol] + H+ [cytosol] + Hexadecenoyl-CoA (n-C16:1CoA) [cytosol] + Diphosphate [cytosol]
   Genes: WP_027848459.1 or WP_036217325.1

62. Fatty-acid-CoA thioesterase (hexadecenoate)
   H2O + Hexadecenoyl-CoA (n-C16:1CoA) => CoA + H+ + Hexadecenoate (n-C16:1)  (cytosol)
   Genes: WP_027848722.1

63. Fatty-acid-CoA ligase (octadecanoate transport via vectoral Co-A coupling)
   ATP [cytosol] + CoA [cytosol] + H+ [periplasm] + Octadecanoate (n-C18:0) [periplasm] => AMP [cytosol] + H+ [cytosol] + Diphosphate [cytosol] + Stearoyl-CoA (n-C18:0CoA) [cytosol]
   Genes: WP_027848459.1 or WP_036217325.1

64. Fatty-acid-CoA ligase (octadecenoate transport via vectoral Co-A coupling)
   ATP [cytosol] + CoA [cytosol] + H+ [periplasm] + Octadecenoate (n-C18:1) [periplasm] => AMP [cytosol] + H+ [cytosol] + Octadecenoyl-CoA (n-C18:1CoA) [cytosol] + Diphosphate [cytosol]
   Genes: WP_027848459.1 or WP_036217325.1

65. Fatty-acid-CoA ligase (hexanoate transport via vectoral Co-A coupling)
   ATP [cytosol] + CoA [cytosol] + H+ [periplasm] + Hexanoate (n-C6:0) [periplasm] => AMP [cytosol] + H+ [cytosol] + Hexanoyl-CoA (n-C6:0CoA) [cytosol] + Diphosphate [cytosol]
   Genes: WP_027848459.1 or WP_036217325.1 or WP_051168020.1 or WP_084482597.1

66. Fatty-acid-CoA ligase (octanoate transport via vectoral Co-A coupling)
   ATP [cytosol] + CoA [cytosol] + H+ [periplasm] + Octanoate (n-C8:0) [periplasm] => AMP [cytosol] + H+ [cytosol] + Octanoyl-CoA (n-C8:0CoA) [cytosol] + Diphosphate [cytosol]
   Genes: WP_027848459.1 or WP_036217325.1 or WP_051168020.1 or WP_084482597.1

67. Glucosamine-1-phosphate N-acetyltransferase, EC 2.3.1.157
   Acetyl-CoA + D-Glucosamine 1-phosphate => N-Acetyl-D-glucosamine 1-phosphate + CoA + H+  (cytosol)
   Genes: WP_027848315.1 or WP_027849364.1

68. UDP-N-acetylglucosamine diphosphorylase, EC 2.7.7.23
   N-Acetyl-D-glucosamine 1-phosphate + H+ + UTP => Diphosphate + UDP-N-acetyl-D-glucosamine  (cytosol)
   Genes: WP_027848315.1 or WP_027849364.1

69. UDP-N-acetylglucosamine 1-carboxyvinyltransferase, EC 2.5.1.7
   Phosphoenolpyruvate + UDP-N-acetyl-D-glucosamine => Phosphate + UDP-N-acetyl-3-O-(1-carboxyvinyl)-D-glucosamine  (cytosol)
   Genes: WP_027849477.1

70. UDP-N-acetylenolpyruvoylglucosamine reductase, EC 1.3.1.98
   H+ + NADPH + UDP-N-acetyl-3-O-(1-carboxyvinyl)-D-glucosamine => NADP+ + UDP-N-acetylmuramate  (cytosol)
   Genes: WP_027849616.1

71. UDP-N-acetylmuramoyl-L-alanine synthetase, EC 6.3.2.8
   L-Alanine + ATP + UDP-N-acetylmuramate => ADP + H+ + Phosphate + UDP-N-acetylmuramoyl-L-alanine  (cytosol)
   Genes: WP_027849501.1

72. UDP-N-acetylmuramoyl-L-alanyl-D-glutamate synthetase, EC 6.3.2.9
   ATP + D-Glutamate + UDP-N-acetylmuramoyl-L-alanine => ADP + H+ + Phosphate + UDP-N-acetylmuramoyl-L-alanyl-D-glutamate  (cytosol)
   Genes: WP_027849498.1

73. UDP-N-acetylmuramoyl-L-alanyl-D-glutamyl-meso-2,6-diaminopimelate synthetase, EC 6.3.2.13
   Meso-2,6-Diaminoheptanedioate + ATP + UDP-N-acetylmuramoyl-L-alanyl-D-glutamate => ADP + H+ + Phosphate + UDP-N-acetylmuramoyl-L-alanyl-D-gamma-glutamyl-meso-2,6-diaminopimelate  (cytosol)
   Genes: WP_051168313.1

74. Alpha-D-glucose cytidylyltransferase, EC 2.7.7.33
   CTP + D-Glucose 1-phosphate + H+ <=> Diphosphate + CDP-glucose  (cytosol)
   Genes: WP_027849695.1

75. CDP glucose 4 6 dehydratase, EC 4.2.1.45
   CDP-glucose => H2O + CDP-4-dehydro-6-deoxy-D-glucose  (cytosol)

76. CDP 4 dehydro 6 deoxyglucose reductase
   H+ + NADH + CDP-4-dehydro-6-deoxy-D-glucose => H2O + NAD+ + CDP-4-dehydro-3-6-dideoxy-D-glucose  (cytosol)

77. CDP abequose synthase
   H+ + NADH + CDP-4-dehydro-3-6-dideoxy-D-glucose => NAD+ + CDP-abequose  (cytosol)

78. Glucose-1-phosphate thymidylyltransferase, EC 2.7.7.24
   DTTP + D-Glucose 1-phosphate + H+ => DTDPglucose + Diphosphate  (cytosol)
   Genes: WP_027849381.1 or WP_027849695.1

79. DTDPglucose 4,6-dehydratase, EC 4.2.1.46
   DTDPglucose => DTDP-4-dehydro-6-deoxy-D-glucose + H2O  (cytosol)
   Genes: WP_027849382.1 or WP_027849696.1

80. DTDP-4-dehydrorhamnose 3,5-epimerase, EC 5.1.3.13
   DTDP-4-dehydro-6-deoxy-D-glucose => DTDP-4-dehydro-6-deoxy-L-mannose  (cytosol)

81. DTDP-4-dehydrorhamnose reductase, EC 1.1.1.133
   DTDP-4-dehydro-6-deoxy-L-mannose + H+ + NADPH => DTDP-L-rhamnose + NADP+  (cytosol)

82. UTP-glucose-1-phosphate uridylyltransferase (irreversible), EC 2.7.7.9
   D-Glucose 1-phosphate + H+ + UTP => Diphosphate + UDPglucose  (cytosol)
   Genes: WP_027847586.1 or WP_036218142.1

83. UDPglucose 6-dehydrogenase, EC 1.1.1.22
   H2O + 2 NAD+ + UDPglucose => 3 H+ + 2 NADH + UDP-D-glucuronate  (cytosol)
   Genes: WP_027847585.1

84. Glutamine-fructose-6-phosphate transaminase, EC 2.6.1.16
   D-Fructose 6-phosphate + L-Glutamine => D-Glucosamine 6-phosphate + L-Glutamate  (cytosol)
   Genes: WP_027848314.1

85. Phosphoglucosamine mutase, EC 5.4.2.10
   D-Glucosamine 1-phosphate <=> D-Glucosamine 6-phosphate  (cytosol)
   Genes: WP_027848260.1

86. Glutamate racemase, EC 5.1.1.3
   D-Glutamate <=> L-Glutamate  (cytosol)
   Genes: WP_036217955.1

87. Mannose-1-phosphate guanylyltransferase (GDP), EC 2.7.7.22
   GDP + H+ + D-Mannose 1-phosphate => GDP-D-mannose + Phosphate  (cytosol)
   Genes: WP_027849364.1 or WP_027849710.1 or WP_036218142.1

88. GDP-mannose mannosyl hydrolase
   GDP-D-mannose + H2O => GDP + H+ + D-Mannose  (cytosol)
   Genes: WP_027849700.1

89. Myo-inositol 1-phosphatase, EC 3.1.3.25
   H2O + 1D-myo-Inositol 1-phosphate => Myo-Inositol + Phosphate  (cytosol)
   Genes: WP_027848742.1 or WP_036217843.1

90. O-antigen Acetyl-Transferase
   Acetyl-CoA + Undecaprenyl diphosphate galactose-rhamnose-mannose-abequose => CoA + Undecaprenyl diphosphate galactose-rhamnose-mannose-abequose-acetyl  (cytosol)

91. Undecaprenyl-diphosphatase
   H2O + Undecaprenyl diphosphate => H+ + Phosphate + Undecaprenyl phosphate  (cytosol)
   Genes: WP_027847889.1 or WP_036217307.1

92. Undecaprenyl phosphate 4-amino-4-deoxy L-arabinose synthase
   Undecaprenyl phosphate + Uridine 5''-diphospho-{beta}-4-deoxy-4-amino-L-arabinose => Undecaprenyl phosphate-4-amino-4-deoxy-L-arabinose + UDP  (cytosol)

Genes: WP_027847940.1, WP_027848295.1, WP_027847801.1, WP_027848797.1, WP_027849771.1, WP_027847530.1, WP_027848294.1, WP_027849773.1, WP_027849502.1, WP_027848404.1, WP_027848722.1, WP_027848459.1, WP_036217325.1, WP_051168020.1, WP_084482597.1, WP_027848315.1, WP_027849364.1, WP_027849695.1, WP_027849381.1, WP_027847586.1, WP_036218142.1, WP_027849700.1, WP_027848314.1, WP_036217955.1, WP_027849710.1, WP_027848742.1, WP_036217843.1, WP_027849497.1, WP_027848260.1, WP_027849382.1, WP_027849696.1, WP_051168313.1, WP_027849477.1, WP_027849500.1, WP_027849498.1, WP_027849501.1, WP_027849616.1, WP_027847889.1, WP_036217307.1, WP_027847585.1, WP_084482830.1